D-alanine biosynthesis in Paludibacterium purpuratum

Class: Amino-acid biosynthesis. Proteins placed by automatic annotation (unreviewed entries).

Sub-pathway: D-alanine from L-alanine
Step 1 of 1: alanine racemase (EC 5.1.1.1). Genes: DFP86_12111 (A0A4V3DU54)
  L-alanine = D-alanine [RHEA:20249]
